FMN biosynthesis in Thauera propionica

Class: Cofactor biosynthesis. Proteins placed by automatic annotation (unreviewed entries).

Sub-pathway: FMN from riboflavin (ATP route)
Step 1 of 1: riboflavin kinase (EC 2.7.1.26); FAD synthase (EC 2.7.7.2). Genes: ribF (CGK74_13010, A0A235EVY2)
  riboflavin + ATP = FMN + ADP + H(+) [RHEA:14357]
  FMN + ATP + H(+) = FAD + diphosphate [RHEA:17237]
